Pathway: Folate biosynthesis - Gloeophyllum trabeum
KEGG pathway gtr00790
Organism: Gloeophyllum trabeum (Eukaryotes > Fungi > Basidiomycetes > Agaricomycetes)
Derived from the reference map by orthology, which does not show that the pathway is active here.
Class: Metabolism > Metabolism of cofactors and vitamins

Tetrahydrofolate biosynthesis, GTP => THF (module M00126, partly present)
Step 1: GTP => Formamidopyrimidine nucleoside triphosphate. GTP + H2O <=> Formamidopyrimidine nucleoside triphosphate (R00428, EC 3.5.4.16). Catalysed by GTP cyclohydrolase IA: GLOTRDRAFT_33524.
Step 2: Formamidopyrimidine nucleoside triphosphate => 2,5-Diaminopyrimidine nucleoside triphosphate. Formamidopyrimidine nucleoside triphosphate + H2O <=> 2,5-Diaminopyrimidine nucleoside triphosphate + Formate (R05046, EC 3.5.4.16). Catalysed by GTP cyclohydrolase IA: GLOTRDRAFT_33524.
Step 3: 2,5-Diaminopyrimidine nucleoside triphosphate <=> 2,5-Diamino-6-(5'-triphosphoryl-3',4'-trihydroxy-2'-oxopentyl)-amino-4-oxopyrimidine (R05048, EC 3.5.4.16). Catalysed by GTP cyclohydrolase IA: GLOTRDRAFT_33524.
Step 4: 2,5-Diamino-6-(5'-triphosphoryl-3',4'-trihydroxy-2'-oxopentyl)-amino-4-oxopyrimidine => 7,8-Dihydroneopterin 3'-triphosphate. 7,8-Dihydroneopterin 3'-triphosphate + H2O <=> 2,5-Diamino-6-(5'-triphosphoryl-3',4'-trihydroxy-2'-oxopentyl)-amino-4-oxopyrimidine (R04639, EC 3.5.4.16). Catalysed by GTP cyclohydrolase IA: GLOTRDRAFT_33524.
Step 5: 7,8-Dihydroneopterin 3'-triphosphate => Dihydroneopterin phosphate. Reaction R04638. No gene is listed for this step.
Step 6: Dihydroneopterin phosphate => 7,8-Dihydroneopterin. Reaction R04621. No gene is listed for this step.
  Alternative to steps 5-6: 7,8-Dihydroneopterin 3'-triphosphate => 7,8-Dihydroneopterin. 7,8-Dihydroneopterin 3'-triphosphate + 3 H2O <=> 7,8-Dihydroneopterin + 3 Orthophosphate (R04620, EC 3.1.3.1). Catalysed by alkaline phosphatase D: GLOTRDRAFT_37518, GLOTRDRAFT_91906.
Step 7: 7,8-Dihydroneopterin => 6-(Hydroxymethyl)-7,8-dihydropterin. 7,8-Dihydroneopterin <=> Glycolaldehyde + 6-(Hydroxymethyl)-7,8-dihydropterin (R03504, EC 4.1.2.25). Catalysed by dihydroneopterin aldolase / 2-amino-4-hydroxy-6-hydroxymethyldihydropteridine diphosphokinase / dihydropteroate synthase: GLOTRDRAFT_80794, GLOTRDRAFT_96055.
Step 8: 6-(Hydroxymethyl)-7,8-dihydropterin => 6-Hydroxymethyl-7,8-dihydropterin diphosphate. ATP + 6-(Hydroxymethyl)-7,8-dihydropterin <=> AMP + 6-Hydroxymethyl-7,8-dihydropterin diphosphate (R03503, EC 2.7.6.3). Catalysed by dihydroneopterin aldolase / 2-amino-4-hydroxy-6-hydroxymethyldihydropteridine diphosphokinase / dihydropteroate synthase: GLOTRDRAFT_80794, GLOTRDRAFT_96055.
Step 9: From the product of step 7: 6-(Hydroxymethyl)-7,8-dihydropterin => Dihydropteroate. 6-(Hydroxymethyl)-7,8-dihydropterin + 4-Aminobenzoate <=> Dihydropteroate + H2O (R03066, EC 2.5.1.15). Catalysed by dihydroneopterin aldolase / 2-amino-4-hydroxy-6-hydroxymethyldihydropteridine diphosphokinase / dihydropteroate synthase: GLOTRDRAFT_80794, GLOTRDRAFT_96055.
Step 10: From the product of step 8: 6-Hydroxymethyl-7,8-dihydropterin diphosphate => Dihydropteroate. 6-Hydroxymethyl-7,8-dihydropterin diphosphate + 4-Aminobenzoate <=> Diphosphate + Dihydropteroate (R03067, EC 2.5.1.15). Catalysed by dihydroneopterin aldolase / 2-amino-4-hydroxy-6-hydroxymethyldihydropteridine diphosphokinase / dihydropteroate synthase: GLOTRDRAFT_80794, GLOTRDRAFT_96055.
Step 11: Dihydropteroate => Dihydrofolate. ATP + Dihydropteroate + L-Glutamate <=> ADP + Orthophosphate + Dihydrofolate (R02237, EC 6.3.2.12, 6.3.2.17). Catalysed by folylpolyglutamate synthase: GLOTRDRAFT_103430; dihydrofolate synthase: GLOTRDRAFT_81701.
Step 12: Dihydrofolate <=> Tetrahydrofolate. Tetrahydrofolate + NAD+ <=> Dihydrofolate + NADH + H+ (R00936, EC 1.5.1.3). Catalysed by dihydrofolate reductase: GLOTRDRAFT_31198. Alternatively: Tetrahydrofolate + NADP+ <=> Dihydrofolate + NADPH + H+ (R00939, EC 1.5.1.3). Catalysed by dihydrofolate reductase: GLOTRDRAFT_31198.

Molybdenum cofactor biosynthesis, GTP => molybdenum cofactor (module M00880, partly present)
Step 1: GTP => (8S)-3',8-Cyclo-7,8-dihydroguanosine 5'-triphosphate. Reaction R09394. No gene is listed for this step.
Step 2: (8S)-3',8-Cyclo-7,8-dihydroguanosine 5'-triphosphate => Precursor Z. Reaction R11372. No gene is listed for this step.
Step 3: Precursor Z => Molybdopterin. Precursor Z + 2 Thiocarboxy-[sulfur-carrier protein] <=> Molybdopterin + 2 Sulfur-carrier protein (R09395, EC 2.8.1.12). Catalysed by molybdopterin synthase catalytic subunit: GLOTRDRAFT_135274.
Step 4: Molybdopterin => Adenylated molybdopterin. ATP + Molybdopterin <=> Diphosphate + Adenylated molybdopterin (R09726, EC 2.7.7.75). Catalysed by gephyrin: GLOTRDRAFT_113867.
Step 5: Adenylated molybdopterin => Molybdoenzyme molybdenum cofactor. Adenylated molybdopterin + Molybdate <=> Molybdoenzyme molybdenum cofactor + AMP + H2O (R09735, EC 2.10.1.1). Catalysed by gephyrin: GLOTRDRAFT_113867.

Further reactions
  GTP => 2,5-Diamino-6-(5-phospho-D-ribosylamino)pyrimidin-4(3H)-one. GTP + 4 H2O <=> Formate + 2,5-Diamino-6-(5-phospho-D-ribosylamino)pyrimidin-4(3H)-one + 2 Orthophosphate (R00425, EC 3.5.4.25). Catalysed by GTP cyclohydrolase II: GLOTRDRAFT_109550.
  4-(beta-D-Ribofuranosyl)aniline 5'-phosphate + 6-Hydroxymethyl-7,8-dihydropterin diphosphate => N-[(7,8-Dihydropterin-6-yl)methyl]-4-(beta-D-ribofuranosyl)aniline 5'-phosphate. 6-Hydroxymethyl-7,8-dihydropterin diphosphate + 4-(beta-D-Ribofuranosyl)aniline 5'-phosphate <=> N-[(7,8-Dihydropterin-6-yl)methyl]-4-(beta-D-ribofuranosyl)aniline 5'-phosphate + Diphosphate (R10339, EC 2.5.1.105). Catalysed by 7,8-dihydropterin-6-yl-methyl-4-(beta-D-ribofuranosyl)aminobenzene 5'-phosphate synthase: GLOTRDRAFT_101961.
  Dihydrofolate <=> Folate. Dihydrofolate + NAD+ <=> Folate + NADH + H+ (R02235, EC 1.5.1.3). Catalysed by dihydrofolate reductase: GLOTRDRAFT_31198.
  Folate => Tetrahydrofolate. Tetrahydrofolate + 2 NAD+ <=> Folate + 2 NADH + 2 H+ (R00937, EC 1.5.1.3). Catalysed by dihydrofolate reductase: GLOTRDRAFT_31198.
  Tetrahydrofolate <=> THF-L-glutamate. ATP + Tetrahydrofolate + L-Glutamate <=> ADP + Orthophosphate + THF-L-glutamate (R00942, EC 6.3.2.17). Catalysed by folylpolyglutamate synthase: GLOTRDRAFT_103430.
  Folate => Tetrahydrofolate. Tetrahydrofolate + 2 NADP+ <=> Folate + 2 NADPH + 2 H+ (R00940, EC 1.5.1.3). Catalysed by dihydrofolate reductase: GLOTRDRAFT_31198.
  Dihydrofolate <=> Folate. Dihydrofolate + NADP+ <=> Folate + NADPH + H+ (R02236, EC 1.5.1.3). Catalysed by dihydrofolate reductase: GLOTRDRAFT_31198.
  6-Pyruvoyltetrahydropterin => 6-Lactoyl-5,6,7,8-tetrahydropterin. 6-Lactoyl-5,6,7,8-tetrahydropterin + NADP+ <=> 6-Pyruvoyltetrahydropterin + NADPH + H+ (R04285, EC 1.1.1.184). Catalysed by carbonyl reductase 1: GLOTRDRAFT_136682.
  7,8-Dihydrobiopterin => Tetrahydrobiopterin. Tetrahydrobiopterin + NADP+ <=> 7,8-Dihydrobiopterin + NADPH + H+ (R11765, EC 1.5.1.3). Catalysed by dihydrofolate reductase: GLOTRDRAFT_31198.
  Sepiapterin => 7,8-Dihydrobiopterin. 7,8-Dihydrobiopterin + NADP+ <=> Sepiapterin + NADPH + H+ (R02975, EC 1.1.1.184). Catalysed by carbonyl reductase 1: GLOTRDRAFT_136682.
  Molybdoenzyme molybdenum cofactor => Thio-molybdenum cofactor. Molybdoenzyme molybdenum cofactor + L-Cysteine + Reduced acceptor + H+ <=> Thio-molybdenum cofactor + L-Alanine + H2O + Acceptor (R11583, EC 2.8.1.9). Catalysed by molybdenum cofactor sulfurtransferase: GLOTRDRAFT_129648.
  Chorismate => 4-Amino-4-deoxychorismate. Chorismate + L-Glutamine <=> 4-Amino-4-deoxychorismate + L-Glutamate (R01716, EC 2.6.1.85). Catalysed by para-aminobenzoate synthetase: GLOTRDRAFT_17042.
  4-Amino-4-deoxychorismate => 4-Aminobenzoate. 4-Amino-4-deoxychorismate <=> 4-Aminobenzoate + Pyruvate (R05553, EC 4.1.3.38). Catalysed by 4-amino-4-deoxychorismate lyase: GLOTRDRAFT_124019.
  THF-polyglutamate <=> THF-polyglutamate. ATP + THF-polyglutamate(n) + L-Glutamate <=> ADP + Orthophosphate + THF-polyglutamate(n+1) (R04241, EC 6.3.2.17). Catalysed by folylpolyglutamate synthase: GLOTRDRAFT_103430.
